MapMan bin: Protein biosynthesis > organelle machinery > plastidial ribosome biogenesis > plastidial ribosome-associated proteins > ribosome biogenesis factor (CRASS)
Species: Physcomitrium patens
Database: MapMan bin assignment (MapMan store resource 542)
Identifier: 17.6.2.4.3
Parent bin: Protein biosynthesis > organelle machinery > plastidial ribosome biogenesis > plastidial ribosome-associated proteins

Genes assigned to this bin (3):
- pp3c1_25290v3.1
- pp3c2_14600v3.1
- pp3c10_16560v3.1
